Menaquinone biosynthesis in candidate division MSBL1 archaeon SCGC-AAA259A05

Class: Quinol/quinone metabolism. Proteins placed by automatic annotation (unreviewed entries).

Other members. Genes: AKJ57_03080 (A0A133U9Q5)
